Isopentenyl diphosphate biosynthesis via mevalonate pathway in Natranaeroarchaeum sulfidigenes

Class: Isoprenoid biosynthesis. Proteins placed by automatic annotation (unreviewed entries).

Sub-pathway: isopentenyl diphosphate from (R)-mevalonate
Step 1 of 3: mevalonate kinase (EC 2.7.1.36). Genes: erg12 (AArcS_1352, A0A897MPS7)
  (R)-mevalonate + ATP = (R)-5-phosphomevalonate + ADP + H(+) [RHEA:17065]
